MapMan bin: Phytohormone action > signalling peptides > NCRP (non-cysteine-rich-peptide) category > IDL-peptide activity > IDA/IDL-precursor polypeptide
Species: Musa acuminata
Database: MapMan bin assignment (PLAZA 5.0)
Identifier: 11.10.1.5.1
Parent bin: Phytohormone action > signalling peptides > NCRP (non-cysteine-rich-peptide) category > IDL-peptide activity

Genes assigned to this bin (3):
- Ma07_g03280
- Ma06_g19510
- Ma08_g30900
